A KEGG organism pathway
Organism: Hyphomicrobium nitrativorans (Prokaryotes > Bacteria > Alphaproteobacteria > Hyphomicrobium)
Derived from the reference map by orthology, which does not show that the pathway is active here.

Reactions:
* Lactoyl-CoA => (S)-Lactate. Lactoyl-CoA + Acetate <=> (S)-Lactate + Acetyl-CoA (R05508, EC 2.8.3.1). Catalysed by propionate CoA-transferase: W911_10670.
* 3-Vinylcatechol => 2-Hydroxy-6-oxoocta-2,4,7-trienoate. 3-Vinylcatechol + Oxygen <=> 2-Hydroxy-6-oxoocta-2,4,7-trienoate (R05404, EC 1.13.11.2). Catalysed by catechol 2,3-dioxygenase: W911_01655.

The pathway described above: Styrene degradation - Hyphomicrobium nitrativorans
KEGG pathway hni00643
Class: Metabolism > Xenobiotics biodegradation and metabolism
